Aminoacyl-tRNA biosynthesis - Clostridium fermenticellae
KEGG pathway cfer00970
Organism: Clostridium fermenticellae (Prokaryotes > Bacteria > Clostridia > Clostridium)
The steps and any description are KEGG's general ones. This genome's genes are matched to them by orthology.
Class: Genetic Information Processing > Translation

Reactions
* L-Tyrosine => L-Tyrosyl-tRNA(Tyr). ATP + L-Tyrosine + tRNA(Tyr) <=> AMP + Diphosphate + L-Tyrosyl-tRNA(Tyr) (R02918, EC 6.1.1.1). Catalysed by tyrosyl-tRNA synthetase: D4Z93_03770.
* L-Alanine => L-Alanyl-tRNA. ATP + L-Alanine + tRNA(Ala) <=> AMP + Diphosphate + L-Alanyl-tRNA (R03038, EC 6.1.1.7). Catalysed by alanyl-tRNA synthetase: D4Z93_06175, D4Z93_07175.
* L-Arginine => L-Arginyl-tRNA(Arg). ATP + L-Arginine + tRNA(Arg) <=> AMP + Diphosphate + L-Arginyl-tRNA(Arg) (R03646, EC 6.1.1.19). Catalysed by arginyl-tRNA synthetase: D4Z93_07530.
* L-Aspartate => L-Aspartyl-tRNA(Asn). ATP + L-Aspartate + tRNA(Asn) <=> AMP + Diphosphate + L-Aspartyl-tRNA(Asn) (R03647, EC 6.1.1.23). Catalysed by nondiscriminating aspartyl-tRNA synthetase: aspS (D4Z93_08270).
* L-Asparagine => L-Asparaginyl-tRNA(Asn). ATP + L-Asparagine + tRNA(Asn) <=> AMP + Diphosphate + L-Asparaginyl-tRNA(Asn) (R03648, EC 6.1.1.22). Catalysed by asparaginyl-tRNA synthetase: D4Z93_12705.
* L-Asparaginyl-tRNA(Asn) => L-Aspartyl-tRNA(Asn). L-Asparaginyl-tRNA(Asn) + L-Glutamate + Orthophosphate + ADP <=> L-Aspartyl-tRNA(Asn) + L-Glutamine + ATP + H2O (R04212, EC 6.3.5.6). Catalysed by aspartyl-tRNA(Asn)/glutamyl-tRNA(Gln) amidotransferase subunit A: gatA (D4Z93_08260); aspartyl-tRNA(Asn)/glutamyl-tRNA(Gln) amidotransferase subunit B: gatB (D4Z93_08255); aspartyl-tRNA(Asn)/glutamyl-tRNA(Gln) amidotransferase subunit C: gatC (D4Z93_08265).
* L-Cysteine => L-Cysteinyl-tRNA(Cys). ATP + L-Cysteine + tRNA(Cys) <=> AMP + Diphosphate + L-Cysteinyl-tRNA(Cys) (R03650, EC 6.1.1.16). Catalysed by cysteinyl-tRNA synthetase: D4Z93_01190.
* L-Glutamine => Glutaminyl-tRNA. ATP + L-Glutamine + tRNA(Gln) <=> AMP + Diphosphate + Glutaminyl-tRNA (R03652, EC 6.1.1.18). Catalysed by glutaminyl-tRNA synthetase: D4Z93_07455.
* Glutaminyl-tRNA => L-Glutamyl-tRNA(Gln). Glutaminyl-tRNA + L-Glutamate + Orthophosphate + ADP <=> L-Glutamyl-tRNA(Gln) + L-Glutamine + ATP + H2O (R03905, EC 6.3.5.7). Catalysed by aspartyl-tRNA(Asn)/glutamyl-tRNA(Gln) amidotransferase subunit A: gatA; aspartyl-tRNA(Asn)/glutamyl-tRNA(Gln) amidotransferase subunit B: gatB; aspartyl-tRNA(Asn)/glutamyl-tRNA(Gln) amidotransferase subunit C: gatC.
* Glycine => Glycyl-tRNA(Gly). ATP + Glycine + tRNA(Gly) <=> AMP + Diphosphate + Glycyl-tRNA(Gly) (R03654, EC 6.1.1.14). Catalysed by glycyl-tRNA synthetase: D4Z93_01050.
* L-Histidine => L-Histidyl-tRNA(His). ATP + L-Histidine + tRNA(His) <=> AMP + Diphosphate + L-Histidyl-tRNA(His) (R03655, EC 6.1.1.21). Catalysed by histidyl-tRNA synthetase: D4Z93_04730.
* L-Isoleucine => L-Isoleucyl-tRNA(Ile). ATP + L-Isoleucine + tRNA(Ile) <=> AMP + Diphosphate + L-Isoleucyl-tRNA(Ile) (R03656, EC 6.1.1.5). Catalysed by isoleucyl-tRNA synthetase: D4Z93_00610.
* L-Leucine => L-Leucyl-tRNA. ATP + L-Leucine + tRNA(Leu) <=> AMP + Diphosphate + L-Leucyl-tRNA (R03657, EC 6.1.1.4). Catalysed by leucyl-tRNA synthetase: D4Z93_12330.
* L-Lysine => L-Lysyl-tRNA. ATP + L-Lysine + tRNA(Lys) <=> AMP + Diphosphate + L-Lysyl-tRNA (R03658, EC 6.1.1.6). Catalysed by lysyl-tRNA synthetase, class II: lysS (D4Z93_12395).
* L-Methionine => L-Methionyl-tRNA. ATP + L-Methionine + tRNA(Met) <=> AMP + Diphosphate + L-Methionyl-tRNA (R03659, EC 6.1.1.10). Catalysed by methionyl-tRNA synthetase: D4Z93_00540.
* L-Methionyl-tRNA + 10-Formyltetrahydrofolate <=> Tetrahydrofolate + N-Formylmethionyl-tRNA (R03940, EC 2.1.2.9). Catalysed by methionyl-tRNA formyltransferase: D4Z93_05590.
* L-Phenylalanine => L-Phenylalanyl-tRNA(Phe). ATP + L-Phenylalanine + tRNA(Phe) <=> AMP + Diphosphate + L-Phenylalanyl-tRNA(Phe) (R03660, EC 6.1.1.20). Catalysed by phenylalanyl-tRNA synthetase alpha chain: D4Z93_04310; phenylalanyl-tRNA synthetase beta chain: D4Z93_04315.
* L-Proline => L-Prolyl-tRNA(Pro). ATP + L-Proline + tRNA(Pro) <=> AMP + Diphosphate + L-Prolyl-tRNA(Pro) (R03661, EC 6.1.1.15). Catalysed by prolyl-tRNA synthetase: D4Z93_10080.
* L-Serine => L-Seryl-tRNA(Ser). ATP + L-Serine + tRNA(Ser) <=> AMP + Diphosphate + L-Seryl-tRNA(Ser) (R03662, EC 6.1.1.11). Catalysed by seryl-tRNA synthetase: D4Z93_00100.
* L-Threonine => L-Threonyl-tRNA(Thr). ATP + L-Threonine + tRNA(Thr) <=> AMP + Diphosphate + L-Threonyl-tRNA(Thr) (R03663, EC 6.1.1.3). Catalysed by threonyl-tRNA synthetase: thrS (D4Z93_04285).
* L-Tryptophan => L-Tryptophanyl-tRNA(Trp). ATP + L-Tryptophan + tRNA(Trp) <=> AMP + Diphosphate + L-Tryptophanyl-tRNA(Trp) (R03664, EC 6.1.1.2). Catalysed by tryptophanyl-tRNA synthetase: trpS (D4Z93_10015).
* L-Valine => L-Valyl-tRNA(Val). ATP + L-Valine + tRNA(Val) <=> AMP + Diphosphate + L-Valyl-tRNA(Val) (R03665, EC 6.1.1.9). Catalysed by valyl-tRNA synthetase: D4Z93_04130.
* L-Aspartate => L-Aspartyl-tRNA(Asp). tRNA(Asp) + L-Aspartate + ATP <=> L-Aspartyl-tRNA(Asp) + Diphosphate + AMP (R05577, EC 6.1.1.12, 6.1.1.23). Catalysed by aspartyl-tRNA synthetase: aspS (D4Z93_04735); nondiscriminating aspartyl-tRNA synthetase: aspS.
* L-Glutamate => L-Glutamyl-tRNA(Glu). tRNA(Glu) + L-Glutamate + ATP <=> L-Glutamyl-tRNA(Glu) + Diphosphate + AMP (R05578, EC 6.1.1.17). Catalysed by glutamyl-tRNA synthetase: D4Z93_07465.
* L-Serine => L-Seryl-tRNA(Sec). ATP + L-Serine + tRNA(Sec) <=> AMP + Diphosphate + L-Seryl-tRNA(Sec) (R08218, EC 6.1.1.11). Catalysed by seryl-tRNA synthetase: D4Z93_00100.
* L-Seryl-tRNA(Sec) => L-Selenocysteinyl-tRNA(Sec). L-Seryl-tRNA(Sec) + Selenophosphoric acid <=> L-Selenocysteinyl-tRNA(Sec) + Orthophosphate (R08219, EC 2.9.1.1). Catalysed by L-seryl-tRNA(Ser) seleniumtransferase: D4Z93_10895.

Other genes on the map
* D4Z93_00060: tRNA-Ala [K14218]
* D4Z93_01095: tRNA-Ala [K14218]
* D4Z93_01105: tRNA-Ala [K14218]
* D4Z93_11405: tRNA-Ala [K14218]
* D4Z93_03180: tRNA-Arg [K14219]
* D4Z93_00120: tRNA-Arg [K14219]
* D4Z93_00135: tRNA-Arg [K14219]
* D4Z93_03270: tRNA-Arg [K14219]
* D4Z93_03215: tRNA-Arg [K14219]
* D4Z93_03235: tRNA-Arg [K14219]
* D4Z93_01045: tRNA-Asn [K14220]
* D4Z93_01075: tRNA-Asn [K14220]
* D4Z93_01125: tRNA-Asn [K14220]
* D4Z93_11385: tRNA-Asn [K14220]
* D4Z93_04255: tRNA-Asp [K14221]
* D4Z93_12805: tRNA-Asp [K14221]
* D4Z93_12825: tRNA-Asp [K14221]
* D4Z93_04270: tRNA-Cys [K14222]
* D4Z93_00360: tRNA-Cys [K14222]
* D4Z93_03190: tRNA-Gln [K14223]
* D4Z93_12325: tRNA-Gln [K14223]
* D4Z93_05360: tRNA-Gln [K14223]
* D4Z93_12815: tRNA-Glu [K14224]
* D4Z93_12835: tRNA-Glu [K14224]
* D4Z93_11005: tRNA-Glu [K14224]
* D4Z93_03175: tRNA-Gly [K14225]
* D4Z93_03260: tRNA-Gly [K14225]
* D4Z93_01220: tRNA-Gly [K14225]
* D4Z93_03205: tRNA-Gly [K14225]
* D4Z93_04265: tRNA-Gly [K14225]
* D4Z93_03210: tRNA-Gly [K14225]
* D4Z93_03230: tRNA-Gly [K14225]
* D4Z93_03265: tRNA-Gly [K14225]
* D4Z93_03185: tRNA-His [K14226]
* D4Z93_03245: tRNA-His [K14226]
* D4Z93_01110: tRNA-Ile [K14227]
* D4Z93_11400: tRNA-Ile [K14227]
* D4Z93_12450: tRNA-Leu [K14228]
* D4Z93_12465: tRNA-Leu [K14228]
* D4Z93_03200: tRNA-Leu [K14228]
* D4Z93_03255: tRNA-Leu [K14228]
* D4Z93_05370: tRNA-Leu [K14228]
* D4Z93_12180: tRNA-Leu [K14228]
* D4Z93_04785: tRNA-Leu [K14228]
* D4Z93_09560: tRNA-Leu [K14228]
* D4Z93_03220: tRNA-Lys [K14229]
* D4Z93_03240: tRNA-Lys [K14229]
* D4Z93_00300: tRNA-Lys [K14229]
* D4Z93_03195: tRNA-Lys [K14229]
* D4Z93_03250: tRNA-Lys [K14229]
* D4Z93_05365: tRNA-Lys [K14229]
* D4Z93_00055: tRNA-Met [K14230]
* D4Z93_01090: tRNA-Met [K14230]
* D4Z93_12440: tRNA-Met [K14230]
* D4Z93_12445: tRNA-Met [K14230]
* D4Z93_12455: tRNA-Met [K14230]
* D4Z93_12460: tRNA-Met [K14230]
* D4Z93_00345: tRNA-Phe [K14231]
* D4Z93_04260: tRNA-Phe [K14231]
* D4Z93_03170: tRNA-Pro [K14232]
* D4Z93_03225: tRNA-Pro [K14232]
* D4Z93_12575: tRNA-Pro [K14232]
* D4Z93_12580: tRNA-Pro [K14232]
* D4Z93_00110: tRNA-Ser [K14233]
* D4Z93_00105: tRNA-Ser [K14233]
* D4Z93_00205: tRNA-Ser [K14233]
* D4Z93_00200: tRNA-Ser [K14233]
* D4Z93_01225: tRNA-Thr [K14234]
* D4Z93_01005: tRNA-Thr [K14234]
* D4Z93_12800: tRNA-Thr [K14234]
* D4Z93_12820: tRNA-Thr [K14234]
* D4Z93_12955: tRNA-Thr [K14234]
* D4Z93_09790: tRNA-Trp [K14235]
* D4Z93_01010: tRNA-Tyr [K14236]
* D4Z93_01020: tRNA-Tyr [K14236]
* D4Z93_01015: tRNA-Val [K14237]
* D4Z93_04250: tRNA-Val [K14237]
* D4Z93_12810: tRNA-Val [K14237]
* D4Z93_12830: tRNA-Val [K14237]
